MapMan bin: Multi-process regulation > circadian clock system > circadian clock regulator (TIC)
Species: Malus domestica
Database: MapMan bin assignment (PLAZA 5.0)
Identifier: 27.1.7
Parent bin: Multi-process regulation > circadian clock system

Genes assigned to this bin (4):
MD16G1191200, MD13G1190800, MD03G1263800, MD11G1284500
